Organism: Brassica napus
Source: PlantRegMap
Method: promoter motif matches that lie in conserved elements or pass the FunTFBS conservation filter

Targets with a functional binding site (FunTFBS) (49):
BnaA02g29050D, BnaA02g33200D, BnaA02g37010D, BnaA03g39760D, BnaA03g60660D, BnaA04g12790D, BnaA04g19540D, BnaA05g15300D, BnaA05g19520D, BnaA05g31240D, BnaA07g23190D, BnaA07g24910D, BnaA07g24920D, BnaA07g27550D, BnaA07g35750D, BNAA08G05030D, BnaA09g31630D, BnaA09g31640D, BnaA10g02570D, BnaA10g28870D, BnaA10g28880D, BnaAnng08260D, BnaAnng15400D, BnaAnng23270D, BnaC01g23660D,
BnaC01g31820D, BnaC02g01080D, BnaC02g03340D, BnaC02g12140D, BnaC02g37080D, BnaC03g04640D, BnaC03g61470D, BnaC04g31540D, BnaC04g48980D, BnaC05g48630D, BnaC06g08910D, BnaC06g08920D, BnaC06g26620D, BNAC07G25150D, BnaC07g47260D, BnaC08g45640D, BnaCnng07070D, BnaCnng12780D, BnaCnng34680D, BnaCnng64450D, BnaCnng64980D, BnaCnng75260D, BnaUnng00610D, BnaUnng00740D

Regulon: BnaC08g06930D targets
